Sulfate assimilation in Wolfiporia cocos MD-104 SS10

Class: Sulfur metabolism. Proteins placed by automatic annotation (unreviewed entries).

Member: adenylyl-sulfate kinase (EC 2.7.1.25); sulfate adenylyltransferase (EC 2.7.7.4). Genes: MET3 (WOLCODRAFT_138581, A0A2H3JUY6)
  adenosine 5'-phosphosulfate + ATP = 3'-phosphoadenylyl sulfate + ADP + H(+) [RHEA:24152]
  sulfate + ATP + H(+) = adenosine 5'-phosphosulfate + diphosphate [RHEA:18133]
